AGORA2 Yersinia frederiksenii ATCC 33641: Heme synthesis
Organism: Yersinia frederiksenii ATCC 33641
9 reactions and 8 genes.

1. Ferrochelatase, Cytosol
   Fe2+ + Protoporphyrin => 2 proton + Protoheme  (cytosol)
   Genes: g.1009.peg.186
   MetaNetX MNXR70157

2. Heme O synthase, EC 2.5.1.-
   Farnesyl diphosphate + Water + Protoheme => Heme O + Diphosphate  (cytosol)
   Genes: g.1009.peg.1855
   MetaNetX MNXR83103

3. glutamate-1-semialdehyde aminotransferase, EC 5.4.3.8
   L-Glutamate 1-semialdehyde <=> 5-Amino-4-oxopentanoate  (cytosol)
   Genes: g.1009.peg.552
   MetaNetX MNXR2422

4. Porphobilinogen Synthase, EC 4.2.1.24
   2 5-Amino-4-oxopentanoate => 2 Water + proton + Porphobilinogen  (cytosol)
   Genes: g.1009.peg.1407
   Rhea 24067; KEGG R00036; MetaNetX MNXR103095

5. Hydroxymethylbilane Synthase, EC 2.5.1.61, 4.3.1.8
   Water + 4 Porphobilinogen => Hydroxymethylbilane + 4 Ammonium  (cytosol)
   Genes: g.1009.peg.1656
   Rhea 13188; KEGG R00084; MetaNetX MNXR100658

6. Uroporphyrinogen-Iii Synthase, EC 4.2.1.75
   Hydroxymethylbilane => Water + Uroporphyrinogen III  (cytosol)
   Genes: g.1009.peg.1682
   KEGG R03165; MetaNetX MNXR105139

7. Uroporphyrinogen Decarboxylase (Uroporphyrinogen Iii), EC 4.1.1.37
   4 proton + Uroporphyrinogen III => 4 Carbon dioxide + Coproporphyrinogen III  (cytosol)
   Genes: g.1009.peg.3304
   KEGG R03197; MetaNetX MNXR105140

8. Coproporphyrinogen Oxidase (O2 Required), EC 1.3.3.3
   Coproporphyrinogen III + 2 proton + O2 => 2 Carbon dioxide + 2 Water + Protoporphyrinogen IX  (cytosol)
   Genes: g.1009.peg.726
   Rhea 18260; KEGG R03220; MetaNetX MNXR96880

9. uroporphyrinogen decarboxylase (uroporphyrinogen I), EC 4.1.1.37
   UroporphyrinogenI + 4 proton => 4 Carbon dioxide + Coproporphyrinogen I  (cytosol)
   Genes: g.1009.peg.3304
   MetaNetX MNXR5289